Organism: Rhodothalassium salexigens DSM 2132. Proteins placed by automatic annotation (unreviewed entries).

Sub-pathway: IMP from 5-formamido-1-(5-phospho-D-ribosyl)imidazole-4-carboxamide
Step 1 of 1: IMP cyclohydrolase (EC 3.5.4.10); phosphoribosylaminoimidazolecarboxamide formyltransferase (EC 2.1.2.3). Genes: purH (EV659_103112, A0A4R2PQ66)
  IMP + H2O = 5-formamido-1-(5-phospho-D-ribosyl)imidazole-4-carboxamide [RHEA:18445]
  (6R)-10-formyltetrahydrofolate + 5-amino-1-(5-phospho-beta-D-ribosyl)imidazole-4-carboxamide = 5-formamido-1-(5-phospho-D-ribosyl)imidazole-4-carboxamide + (6S)-5,6,7,8-tetrahydrofolate [RHEA:22192]

Sub-pathway: N(1)-(5-phospho-D-ribosyl)glycinamide from 5-phospho-alpha-D-ribose 1-diphosphate
Step 1 of 2: amidophosphoribosyltransferase (EC 2.4.2.14). Genes: purF (EV659_10623, A0A4R2PIU7)
  5-phospho-beta-D-ribosylamine + L-glutamate + diphosphate = 5-phospho-alpha-D-ribose 1-diphosphate + L-glutamine + H2O [RHEA:14905]
Step 2 of 2: phosphoribosylamine--glycine ligase (EC 6.3.4.13). Genes: purD (EV659_102142, A0A4V2SQ59)
  5-phospho-beta-D-ribosylamine + glycine + ATP = N(1)-(5-phospho-beta-D-ribosyl)glycinamide + ADP + phosphate + H(+) [RHEA:17453]

Sub-pathway: N(2)-formyl-N(1)-(5-phospho-D-ribosyl)glycinamide from N(1)-(5-phospho-D-ribosyl)glycinamide (10-formyl THF route)
Step 1 of 1: phosphoribosylglycinamide formyltransferase 1 (EC 2.1.2.2). Genes: purN (EV659_101193, A0A4R2PT48)
  N(1)-(5-phospho-beta-D-ribosyl)glycinamide + (6R)-10-formyltetrahydrofolate = N(2)-formyl-N(1)-(5-phospho-beta-D-ribosyl)glycinamide + (6S)-5,6,7,8-tetrahydrofolate + H(+) [RHEA:15053]

Sub-pathway: 5-amino-1-(5-phospho-D-ribosyl)imidazole from N(2)-formyl-N(1)-(5-phospho-D-ribosyl)glycinamide
Step 1 of 2: phosphoribosylformylglycinamidine synthase (EC 6.3.5.3). Genes: purL (EV659_102226, A0A4R2PS93), purS (EV659_102223, A0A4R2PUJ3)
  N(2)-formyl-N(1)-(5-phospho-beta-D-ribosyl)glycinamide + L-glutamine + ATP + H2O = 2-formamido-N(1)-(5-O-phospho-beta-D-ribosyl)acetamidine + L-glutamate + ADP + phosphate + H(+) [RHEA:17129]
Step 1 of 2: phosphoribosylformylglycinamidine synthase (EC 6.3.5.3); glutaminase (EC 3.5.1.2). Genes: purQ (EV659_102224, A0A4V2SQ84)
  N(2)-formyl-N(1)-(5-phospho-beta-D-ribosyl)glycinamide + L-glutamine + ATP + H2O = 2-formamido-N(1)-(5-O-phospho-beta-D-ribosyl)acetamidine + L-glutamate + ADP + phosphate + H(+) [RHEA:17129]
  L-glutamine + H2O = L-glutamate + NH4(+) [RHEA:15889]
Step 2 of 2: phosphoribosylformylglycinamidine cyclo-ligase (EC 6.3.3.1). Genes: purM (EV659_101192, A0A4R2PR22)
  2-formamido-N(1)-(5-O-phospho-beta-D-ribosyl)acetamidine + ATP = 5-amino-1-(5-phospho-beta-D-ribosyl)imidazole + ADP + phosphate + H(+) [RHEA:23032]

Sub-pathway: 5-amino-1-(5-phospho-D-ribosyl)imidazole-4-carboxylate from 5-amino-1-(5-phospho-D-ribosyl)imidazole (N5-CAIR route)
Step 1 of 2: 5-(carboxyamino)imidazole ribonucleotide synthase (EC 6.3.4.18). Genes: purK (EV659_101369, A0A4R2PW55)
  5-amino-1-(5-phospho-beta-D-ribosyl)imidazole + hydrogencarbonate + ATP = 5-carboxyamino-1-(5-phospho-D-ribosyl)imidazole + ADP + phosphate + 2 H(+) [RHEA:19317]
Step 2 of 2: 5-(carboxyamino)imidazole ribonucleotide mutase (EC 5.4.99.18). Genes: purE (EV659_101368, A0A4R2PTK2)
  5-carboxyamino-1-(5-phospho-D-ribosyl)imidazole + H(+) = 5-amino-1-(5-phospho-D-ribosyl)imidazole-4-carboxylate [RHEA:13193]

Sub-pathway: 5-amino-1-(5-phospho-D-ribosyl)imidazole-4-carboxamide from 5-amino-1-(5-phospho-D-ribosyl)imidazole-4-carboxylate
Step 1 of 2: phosphoribosylaminoimidazolesuccinocarboxamide synthase (EC 6.3.2.6). Genes: purC (EV659_102222, A0A4R2PRX0)
  5-amino-1-(5-phospho-D-ribosyl)imidazole-4-carboxylate + L-aspartate + ATP = (2S)-2-[5-amino-1-(5-phospho-beta-D-ribosyl)imidazole-4-carboxamido]succinate + ADP + phosphate + 2 H(+) [RHEA:22628]
Step 2 of 2: adenylosuccinate lyase (EC 4.3.2.2). Genes: EV659_102206 (A0A4R2PPT6)
  (2S)-2-[5-amino-1-(5-phospho-beta-D-ribosyl)imidazole-4-carboxamido]succinate = 5-amino-1-(5-phospho-beta-D-ribosyl)imidazole-4-carboxamide + fumarate [RHEA:23920]
  N(6)-(1,2-dicarboxyethyl)-AMP = fumarate + AMP [RHEA:16853]

Sub-pathway: formate from 10-formyl-5,6,7,8-tetrahydrofolate
Step 1 of 1: formyltetrahydrofolate deformylase (EC 3.5.1.10). Genes: purU (EV659_11099, A0A4R2PAC6)
  (6R)-10-formyltetrahydrofolate + H2O = (6S)-5,6,7,8-tetrahydrofolate + formate + H(+) [RHEA:19833]

Pathway: IMP biosynthesis via de novo pathway (purine metabolism) in Rhodothalassium salexigens DSM 2132.
